RNA Polymerase II Pre-transcription Events

Organism: Dictyostelium discoideum
Source: Reactome R-DDI-674695

Inferred computationally, by protein orthology, from the curated human pathway; names of forms and residue numbers follow that pathway's proteins.

References, PMID: 14969722

Part of: RNA Polymerase II Transcription

Steps (the source gives no order):

1. Abortive Initiation Before Second Transition
Equation: Pol II Promoter Escape Complex -> TFIIA + GTF2B + RNA Polymerase II (unphosphorylated):TFIIF complex + DNA containing Pol II promoter with transcript with 2 or 3 nucleotides + TFIIE + TFIID + TFIIH
Location: nucleoplasm
Where:
  Pol II Promoter Escape Complex = complex of TFIIA, GTF2B, RNA Polymerase II (unphosphorylated):TFIIF complex, DNA containing Pol II promoter with transcript with 2 or 3 nucleotides, TFIIE, TFIID, TFIIH
  TFIIA = complex of GTF2A1(1-274), GTF2A2, GTF2A1(275-376)
  RNA Polymerase II (unphosphorylated):TFIIF complex = complex of RNA Polymerase II holoenzyme complex (unphosphorylated), TFIIF
  RNA Polymerase II holoenzyme complex (unphosphorylated) = complex of POLR2K, POLR2B, POLR2H, POLR2L, POLR2C, POLR2J, POLR2F, POLR2A, POLR2D, POLR2G, POLR2I (rpb9), POLR2E
  TFIIF = complex of GTF2F2, GTF2F1
  TFIIE = complex of GTF2E2, gtf2e1-1
  TFIID = complex of tbpA, TAF7, Ghost homologue of TAF8, TAF6, TAF1, TAF2, Ghost homologue of TAF10, TAF12, TAF11, Ghost homologue of TAF15, TAF5, TAF4B (DDB_G0279179), Ghost homologue of TAF3, TAF13, TAF4 (DDB_G0279179), TAF9, taf9
  TFIIH = complex of GTF2H1, GTF2H2, GTF2H5, ERCC2 (repD), GTF2H4, CAK, GTF2H3, ERCC3 (repB)
  CAK = complex of CDK7, MNAT1, cycH
References, PMID: 1939271
Follows, from another pathway: Addition of the third nucleotide on the nascent transcript (in RNA Polymerase II Promoter Escape); Addition of the fourth nucleotide on the Nascent Transcript: Second Transition (in RNA Polymerase II Promoter Escape)

2. Formation of FACT complex
Equation: spt16 + SSRP1 -> FACT complex
Location: nucleoplasm
Where:
  FACT complex = complex of spt16, SSRP1
References, PMID: 8370526, 9489704

3. Fall Back to Closed Pre-initiation Complex
Equation: pol II open pre-initiation complex -> pol II closed pre-initiation complex
Location: nucleoplasm
Where:
  pol II open pre-initiation complex = complex of TFIIA, GTF2B, RNA Polymerase II (unphosphorylated):TFIIF complex, Open DNA -10 to +2 containing RNA Polymerase II promoter, TFIIE, TFIID, TFIIH
  pol II closed pre-initiation complex = complex of TFIIE, pol II promoter:TFIID:TFIIA:TFIIB:Pol II:TFIIF complex, TFIIH
  pol II promoter:TFIID:TFIIA:TFIIB:Pol II:TFIIF complex = complex of RNA Polymerase II (unphosphorylated):TFIIF complex, pol II promoter:TFIID:TFIIA:TFIIB complex
  pol II promoter:TFIID:TFIIA:TFIIB complex = complex of TFIIA, GTF2B, pol II promoter:TFIID complex
  pol II promoter:TFIID complex = complex of DNA containing RNA Polymerase II promoter, TFIID
References, PMID: 2449431
Follows, from another pathway: RNA Polymerase II Promoter Opening: First Transition (in RNA Polymerase II Transcription Initiation And Promoter Clearance)

4. Formation of DSIF complex
Equation: spt4 + phospho-spt5 -> DSIF complex
Location: nucleoplasm
Where:
  phospho-spt5: with phosphorylated residue
  DSIF complex = complex of spt4, phospho-spt5
References, PMID: 9450929
Leads on, in another pathway, to: DSIF complex binds to RNA Pol II (hypophosphorylated) (in Formation of the Early Elongation Complex)

5. Abortive initiation after formation of the first phosphodiester bond
Equation: pol II transcription complex -> TFIIA + GTF2B + RNA Polymerase II (unphosphorylated):TFIIF complex + TFIIE + template DNA with first transcript dinucleotide, opened to +8 position + TFIID + TFIIH
Location: nucleoplasm
Where:
  pol II transcription complex = complex of TFIIA, GTF2B, RNA Polymerase II (unphosphorylated):TFIIF complex, TFIIE, template DNA with first transcript dinucleotide, opened to +8 position, TFIID, TFIIH
References, PMID: 1939271
Follows, from another pathway: Newly Formed Phosphodiester Bond Stabilized and PPi Released (in RNA Polymerase II Transcription Initiation)

6. Abortive Initiation After Second Transition
Equation: pol II transcription complex containing 4-9 nucleotide long transcript -> RNA Polymerase II (unphosphorylated):TFIIF complex + TFIIE + template DNA:4-9 nucleotide transcript hybrid + TFIIH
Location: nucleoplasm
Where:
  pol II transcription complex containing 4-9 nucleotide long transcript = complex of RNA Polymerase II (unphosphorylated):TFIIF complex, TFIIE, template DNA:4-9 nucleotide transcript hybrid, TFIIH
References, PMID: 1939271
Follows, from another pathway: Addition of Nucleotides 5 through 9 on the growing Transcript (in RNA Polymerase II Promoter Escape)

7. Abortive termination of early transcription elongation by DSIF:NELF
Equation: DSIF:NELF:early elongation complex -> DSIF:NELF:early elongation complex
Location: nucleoplasm
Where:
  DSIF:NELF:early elongation complex = complex of RNA Pol II (hypophosphorylated) complex bound to DSIF protein, NELF complex
  RNA Pol II (hypophosphorylated) complex bound to DSIF protein = complex of DSIF complex, RNA Pol II (hypophosphorylated):capped pre-mRNA complex
  RNA Pol II (hypophosphorylated):capped pre-mRNA complex = complex of CTDP1 (DDB_G0271690), RNA Polymerase II holoenzyme complex (hypophosphorylated):TFIIF complex, Cap Binding Complex (CBC), capped pre-mRNA
  RNA Polymerase II holoenzyme complex (hypophosphorylated):TFIIF complex = complex of POLR2K, POLR2B, POLR2H, POLR2F, POLR2D, p-S5(CTD)-POLR2A (polr2a), POLR2G, POLR2L, POLR2C, POLR2J, TFIIF, POLR2I (rpb9), POLR2E
  p-S5(CTD)-POLR2A (polr2a): with O-phospho-L-serine at 1843, O-phospho-L-serine at 1850, O-phospho-L-serine at 1857, O-phospho-L-serine at 1864, O-phospho-L-serine at 1871, O-phospho-L-serine at 1878, O-phospho-L-serine at 1892, O-phospho-L-serine at 1899, O-phospho-L-serine at 1906, O-phospho-L-serine at 1913, O-phospho-L-serine at 1920, O-phospho-L-serine at 1927, O-phospho-L-serine at 1934
  Cap Binding Complex (CBC) = complex of NCBP2, NCBP1
  NELF complex = complex of Ghost homologue of NELFE, Ghost homologue of NELFA, NELFCD (DDB_G0268678), NELFB (DDB_G0284195)
References, PMID: 10916156, 12676794

Members (49): DDB_G0268678, DDB_G0271690, DDB_G0279179, DDB_G0284195, TAF12, cdk7, cycH, gtf2a1, gtf2a2, gtf2b, gtf2e1-1, gtf2e2, gtf2f1, gtf2f2, gtf2h1, gtf2h2, gtf2h3, gtf2h4, gtf2h5, mnat1, ncbp1, ncbp2, polr2a, polr2b, polr2c, polr2d, polr2e, polr2f, polr2g, polr2h, polr2j, polr2k, polr2l, repB, repD, rpb9, spt16, spt4, spt5, ssrp1, taf1, taf11, taf13, taf2, taf5, taf6, taf7, taf9, tbpA